Organism: Avicennia marina
Source: MapMan bin assignment (PLAZA 5.0)

Genes assigned to this bin (2):
- MSTRG.13667
- MSTRG.2079

MapMan bin: RNA processing > messenger ribonucleoparticle (mRNP) export > TREX/THO mRNP trafficking complex > regulatory mRNA export factor (ZC11A)
Identifier: 16.10.1.6
Parent bin: RNA processing > messenger ribonucleoparticle (mRNP) export > TREX/THO mRNP trafficking complex
